Glycosylphosphatidylinositol-anchor biosynthesis in Paramuricea clavata

Class: Glycolipid biosynthesis. Proteins placed by automatic annotation (unreviewed entries).

Other members. Genes: PACLA_8A073610 (A0A6S7G4X2), PACLA_8A047717 (A0A6S7HD33), PACLA_8A066555 (A0A6S7HM97), PACLA_8A055209 (A0A6S7I3D1), PACLA_8A035966 (A0A6S7IG30), PACLA_8A086337 (A0A6S7IHG0), PACLA_8A019452 (A0A6S7JGH2), PACLA_8A001478 (A0A6S7JZG0), PACLA_8A089673 (A0A6S7K290), PACLA_8A059501 (A0A6S7KM54), PACLA_8A019172 (A0A6S7LKK4), PACLA_8A037703 (A0A7D9D5X6), PACLA_8A038805 (A0A7D9DSV4), PACLA_8A052135 (A0A7D9HFQ1)
